# Vesicle trafficking > anterograde trafficking > Coat protein II (COPII) coatomer machinery > coat protein recruiting > small GTPase (Sar1)

Organism: Zea mays
Source: MapMan bin assignment (MapMan store resource 537)

Genes assigned to this bin (4):
LOC542172, LOC100279736, LOC100283241, LOC103652863

Identifier: 22.1.1.2.1
Parent bin: Vesicle trafficking > anterograde trafficking > Coat protein II (COPII) coatomer machinery > coat protein recruiting
